Organism: Capsicum annuum
Source: MapMan bin assignment (PLAZA 5.0)

Genes assigned to this bin (10):
CAN.G144.9 CAN.G1561.10 CAN.G1561.7 CAN.G1561.8 CAN.G1561.9 CAN.G438.20 CAN.G438.22 CAN.G438.23 CAN.G810.5 CAN.G981.64

MapMan bin: Photosynthesis > photorespiration > hydroxypyruvate reductase activities > non-peroxisomal hydroxypyruvate reductase (HPR)
Identifier: 1.3.6.2
Parent bin: Photosynthesis > photorespiration > hydroxypyruvate reductase activities
